One subsystem of AGORA2 Natranaerovirga hydrolytica DSM 24176, a genome-scale metabolic model of Natranaerovirga hydrolytica DSM 24176, version 2.01: 5 reactions and 9 genes.
Reactions are grouped by the subsystem they have in other AGORA2 strains.

1. glutamate racemase, EC 5.1.1.3
   D-Glutamate <=> L-glutamate  (cytoplasm)
   Genes: Natranaerovirga_hydrolytica_DSM_24176__.RAST.CDS.1377
   MetaNetX MNXR31606

2. Glutamine Synthetase, EC 6.3.1.2
   ATP + L-glutamate + Ammonium => ADP + L-glutamine + proton + hydrogenphosphate  (cytoplasm)
   Genes: Natranaerovirga_hydrolytica_DSM_24176__.RAST.CDS.2065 or Natranaerovirga_hydrolytica_DSM_24176__.RAST.CDS.2067
   Rhea 16172; KEGG R00253; MetaNetX MNXR100024

3. glutaminase, EC 1.4.1.13, 1.4.7.1, 3.5.1.2, 3.5.1.38, 4.3.3.6, 6.3.4.2, 6.3.5.2, 6.3.5.4, 6.3.5.5
   L-glutamine + Water => L-glutamate + Ammonium  (cytoplasm)
   Genes: Natranaerovirga_hydrolytica_DSM_24176__.RAST.CDS.716
   Rhea 15892; KEGG R00256; MetaNetX MNXR100030

4. glutamate dehydrogenase (NADP), EC 1.4.1.4
   L-glutamate + Water + Nicotinamide adenine dinucleotide phosphate <=> 2-Oxoglutarate + proton + Nicotinamide adenine dinucleotide phosphate - reduced + Ammonium  (cytoplasm)
   Genes: Natranaerovirga_hydrolytica_DSM_24176__.RAST.CDS.1112
   MetaNetX MNXR82980

5. L-Glutamate:NADP+ oxidoreductase (transaminating), EC 1.4.1.13
   2 L-glutamate + Nicotinamide adenine dinucleotide phosphate <=> 2-Oxoglutarate + L-glutamine + proton + Nicotinamide adenine dinucleotide phosphate - reduced  (cytoplasm)
   Genes: Natranaerovirga_hydrolytica_DSM_24176__.RAST.CDS.1905 and (Natranaerovirga_hydrolytica_DSM_24176__.RAST.CDS.1110 or Natranaerovirga_hydrolytica_DSM_24176__.RAST.CDS.1960 or Natranaerovirga_hydrolytica_DSM_24176__.RAST.CDS.1904)
   MetaNetX MNXR31609

Genes: Natranaerovirga_hydrolytica_DSM_24176__.RAST.CDS.2065, Natranaerovirga_hydrolytica_DSM_24176__.RAST.CDS.2067, Natranaerovirga_hydrolytica_DSM_24176__.RAST.CDS.1112, Natranaerovirga_hydrolytica_DSM_24176__.RAST.CDS.716, Natranaerovirga_hydrolytica_DSM_24176__.RAST.CDS.1905, Natranaerovirga_hydrolytica_DSM_24176__.RAST.CDS.1110, Natranaerovirga_hydrolytica_DSM_24176__.RAST.CDS.1960, Natranaerovirga_hydrolytica_DSM_24176__.RAST.CDS.1904, Natranaerovirga_hydrolytica_DSM_24176__.RAST.CDS.1377

Subsystem: Glutamate metabolism